Organism: Cucumis sativus L.
Source: MapMan bin assignment (PLAZA 5.0)

Protein factor (1):
CsaV3_6G007610

Protein (1):
CsaV3_2G032530

U2AF auxiliary factor heterodimer (4):
CsaV3_1G014490, CsaV3_4G037710, CsaV3_6G003130, CsaV3_6G040400

Protein factor (1):
CsaV3_1G004710

Factor 3A complex (3):
CsaV3_3G036230 CsaV3_3G027880 CsaV3_2G033800

Factor 3B complex (6):
CsaV3_2G009900, CsaV3_3G012020, CsaV3_3G015880, CsaV3_4G009520, CsaV3_5G006650, CsaV3_6G051140

Factor (1):
CsaV3_1G036310

Factor (1):
CsaV3_5G027420

Factor (1):
CsaV3_1G043920

Factor (1):
CsaV3_6G052300

Factor (1):
CsaV3_4G004070

MapMan bin: RNA processing > pre-mRNA splicing > U2-type-intron-specific major spliceosome > U2 small nuclear ribonucleoprotein particle (snRNP)
Identifier: 16.2.1.2
Parent bin: RNA processing > pre-mRNA splicing > U2-type-intron-specific major spliceosome
Child terms with annotated genes: RNA processing > pre-mRNA splicing > U2-type-intron-specific major spliceosome > U2 small nuclear ribonucleoprotein particle (snRNP) > protein factor (U2A) (1); RNA processing > pre-mRNA splicing > U2-type-intron-specific major spliceosome > U2 small nuclear ribonucleoprotein particle (snRNP) > snRNP-associated protein (SR140) (1); RNA processing > pre-mRNA splicing > U2-type-intron-specific major spliceosome > U2 small nuclear ribonucleoprotein particle (snRNP) > U2AF pre-RNA splicing auxiliary factor heterodimer (4); RNA processing > pre-mRNA splicing > U2-type-intron-specific major spliceosome > U2 small nuclear ribonucleoprotein particle (snRNP) > protein factor (U2B) (1); RNA processing > pre-mRNA splicing > U2-type-intron-specific major spliceosome > U2 small nuclear ribonucleoprotein particle (snRNP) > splicing factor 3A complex (3); RNA processing > pre-mRNA splicing > U2-type-intron-specific major spliceosome > U2 small nuclear ribonucleoprotein particle (snRNP) > splicing factor 3B complex (6); RNA processing > pre-mRNA splicing > U2-type-intron-specific major spliceosome > U2 small nuclear ribonucleoprotein particle (snRNP) > pre-mRNA splicing factor (PHF5) (1); RNA processing > pre-mRNA splicing > U2-type-intron-specific major spliceosome > U2 small nuclear ribonucleoprotein particle (snRNP) > pre-mRNA splicing factor (SPF30) (1); RNA processing > pre-mRNA splicing > U2-type-intron-specific major spliceosome > U2 small nuclear ribonucleoprotein particle (snRNP) > pre-mRNA splicing factor (SPF31) (1); RNA processing > pre-mRNA splicing > U2-type-intron-specific major spliceosome > U2 small nuclear ribonucleoprotein particle (snRNP) > pre-mRNA splicing factor (SFPS/DRT111) (1); RNA processing > pre-mRNA splicing > U2-type-intron-specific major spliceosome > U2 small nuclear ribonucleoprotein particle (snRNP) > pre-mRNA splicing factor (SF1) (1)
